A KEGG organism pathway
Organism: Aminobacter sp. MSH1 (Prokaryotes > Bacteria > Alphaproteobacteria > Aminobacter)
Projected from a reference pathway through KEGG orthologs, so not all of it need apply to this organism.

Reaction sequence 1
1. Propanoyl-CoA => (S)-Methylmalonyl-CoA. ATP + Propanoyl-CoA + HCO3- <=> ADP + Orthophosphate + (S)-Methylmalonyl-CoA (R01859, EC 6.4.1.3). Catalysed by propionyl-CoA carboxylase alpha subunit: accA1_1 (CO731_00954); propionyl-CoA carboxylase beta subunit: accD5 (CO731_00955).
2. (S)-Methylmalonyl-CoA <=> (R)-Methylmalonyl-CoA. (R)-Methylmalonyl-CoA <=> (S)-Methylmalonyl-CoA (R02765, EC 5.1.99.1). Catalysed by methylmalonyl-CoA/ethylmalonyl-CoA epimerase: CO731_02926.
3. (R)-Methylmalonyl-CoA <=> Succinyl-CoA (R00833, EC 5.4.99.2). Catalysed by methylmalonyl-CoA mutase: scpA_1 (CO731_00952).

Reaction sequence 2 (genes listed for only part of it)
1. L-Leucine <=> 4-Methyl-2-oxopentanoate. L-Leucine + 2-Oxoglutarate <=> 4-Methyl-2-oxopentanoate + L-Glutamate (R01090, EC 2.6.1.42). Catalysed by branched-chain amino acid aminotransferase: ilvE_1 (CO731_01959), ilvE_3 (CO731_02441), ilvE_4 (CO731_04432).
2. 4-Methyl-2-oxopentanoate + Enzyme N6-(lipoyl)lysine => [Dihydrolipoyllysine-residue (2-methylpropanoyl)transferase] S-(3-methylbutanoyl)dihydrolipoyllysine. 4-Methyl-2-oxopentanoate + Thiamin diphosphate <=> 3-Methyl-1-hydroxybutyl-ThPP + CO2 (R07601, EC 1.2.4.4). Catalysed by 2-oxoisovalerate dehydrogenase E1 component subunit alpha: bkdA1 (CO731_01638); 2-oxoisovalerate dehydrogenase E1 component subunit beta: bkdA2 (CO731_01639). Then: 3-Methyl-1-hydroxybutyl-ThPP + Enzyme N6-(lipoyl)lysine <=> [Dihydrolipoyllysine-residue (2-methylpropanoyl)transferase] S-(3-methylbutanoyl)dihydrolipoyllysine + Thiamin diphosphate (R07602, EC 1.2.4.4). Catalysed by 2-oxoisovalerate dehydrogenase E1 component subunit alpha: bkdA1; 2-oxoisovalerate dehydrogenase E1 component subunit beta: bkdA2.
3. [Dihydrolipoyllysine-residue (2-methylpropanoyl)transferase] S-(3-methylbutanoyl)dihydrolipoyllysine => 3-Methylbutanoyl-CoA + Enzyme N6-(dihydrolipoyl)lysine. 3-Methylbutanoyl-CoA + Enzyme N6-(dihydrolipoyl)lysine <=> CoA + [Dihydrolipoyllysine-residue (2-methylpropanoyl)transferase] S-(3-methylbutanoyl)dihydrolipoyllysine (R04097, EC 2.3.1.168). Catalysed by 2-oxoisovalerate dehydrogenase E2 component (dihydrolipoyl transacylase): bkdB (CO731_01640).
4. Enzyme N6-(dihydrolipoyl)lysine => Enzyme N6-(lipoyl)lysine. Enzyme N6-(dihydrolipoyl)lysine + NAD+ <=> Enzyme N6-(lipoyl)lysine + NADH + H+ (R07618, EC 1.8.1.4). Catalysed by dihydrolipoyl dehydrogenase: lpd3 (CO731_01086), lpdV (CO731_01641), lpd_2 (CO731_03383).
5. From the product of step 3: 3-Methylbutanoyl-CoA => 3-Methylcrotonyl-CoA. 3-Methylbutanoyl-CoA + FAD <=> 3-Methylcrotonyl-CoA + FADH2 (R04095, EC 1.3.8.4, 1.3.8.7). Catalysed by acyl-CoA dehydrogenase: bbsG (CO731_01957), acdA_1 (CO731_02016), acdA_3 (CO731_05564); isovaleryl-CoA dehydrogenase: mmgC_2 (CO731_04371).
6. 3-Methylcrotonyl-CoA => 3-Methylglutaconyl-CoA. ATP + 3-Methylcrotonyl-CoA + HCO3- <=> ADP + Orthophosphate + 3-Methylglutaconyl-CoA (R04138, EC 6.4.1.4). Catalysed by 3-methylcrotonyl-CoA carboxylase alpha subunit: accA1_2 (CO731_04376); 3-methylcrotonyl-CoA carboxylase beta subunit: CO731_04375.
7. 3-Methylglutaconyl-CoA <=> (S)-3-Hydroxy-3-methylglutaryl-CoA. Reaction R02085. No gene is listed for this step.
8. (S)-3-Hydroxy-3-methylglutaryl-CoA => Acetoacetate. Reaction R01360. No gene is listed for this step.

Further reactions
- L-Leucine <=> 4-Methyl-2-oxopentanoate. L-Leucine + H2O + NAD+ <=> 4-Methyl-2-oxopentanoate + Ammonia + NADH + H+ (R01088, EC 1.4.1.9). Catalysed by leucine dehydrogenase: ldh_2 (CO731_01113).
- 3-Methyl-2-oxobutanoic acid + Thiamin diphosphate => 2-Methyl-1-hydroxypropyl-ThPP. 3-Methyl-2-oxobutanoic acid + Thiamin diphosphate <=> 2-Methyl-1-hydroxypropyl-ThPP + CO2 (R07599, EC 1.2.4.4). Catalysed by 2-oxoisovalerate dehydrogenase E1 component subunit alpha: bkdA1; 2-oxoisovalerate dehydrogenase E1 component subunit beta: bkdA2.
- 2-Methyl-1-hydroxypropyl-ThPP + Enzyme N6-(lipoyl)lysine <=> [Dihydrolipoyllysine-residue (2-methylpropanoyl)transferase] S-(2-methylpropanoyl)dihydrolipoyllysine + Thiamin diphosphate (R07600, EC 1.2.4.4). Catalysed by 2-oxoisovalerate dehydrogenase E1 component subunit alpha: bkdA1; 2-oxoisovalerate dehydrogenase E1 component subunit beta: bkdA2.
- (S)-3-Methyl-2-oxopentanoic acid + Thiamin diphosphate => 2-Methyl-1-hydroxybutyl-ThPP. (S)-3-Methyl-2-oxopentanoic acid + Thiamin diphosphate <=> 2-Methyl-1-hydroxybutyl-ThPP + CO2 (R07603, EC 1.2.4.4). Catalysed by 2-oxoisovalerate dehydrogenase E1 component subunit alpha: bkdA1; 2-oxoisovalerate dehydrogenase E1 component subunit beta: bkdA2.
- Enzyme N6-(lipoyl)lysine + 2-Methyl-1-hydroxybutyl-ThPP => [Dihydrolipoyllysine-residue (2-methylpropanoyl)transferase] S-(2-methylbutanoyl)dihydrolipoyllysine + Thiamin diphosphate. 2-Methyl-1-hydroxybutyl-ThPP + Enzyme N6-(lipoyl)lysine <=> [Dihydrolipoyllysine-residue (2-methylpropanoyl)transferase] S-(2-methylbutanoyl)dihydrolipoyllysine + Thiamin diphosphate (R07604, EC 1.2.4.4). Catalysed by 2-oxoisovalerate dehydrogenase E1 component subunit alpha: bkdA1; 2-oxoisovalerate dehydrogenase E1 component subunit beta: bkdA2.
- [Dihydrolipoyllysine-residue (2-methylpropanoyl)transferase] S-(2-methylbutanoyl)dihydrolipoyllysine => (S)-2-Methylbutanoyl-CoA + Enzyme N6-(dihydrolipoyl)lysine. (S)-2-Methylbutanoyl-CoA + Enzyme N6-(dihydrolipoyl)lysine <=> CoA + [Dihydrolipoyllysine-residue (2-methylpropanoyl)transferase] S-(2-methylbutanoyl)dihydrolipoyllysine (R03174, EC 2.3.1.168). Catalysed by 2-oxoisovalerate dehydrogenase E2 component (dihydrolipoyl transacylase): bkdB.
- (S)-2-Methylbutanoyl-CoA => 2-Methylbut-2-enoyl-CoA. (S)-2-Methylbutanoyl-CoA + Acceptor <=> 2-Methylbut-2-enoyl-CoA + Reduced acceptor (R03172, EC 1.3.8.7). Catalysed by acyl-CoA dehydrogenase: bbsG, acdA_1, acdA_3.
- 2-Methylbut-2-enoyl-CoA => (2S,3S)-3-Hydroxy-2-methylbutanoyl-CoA. (2S,3S)-3-Hydroxy-2-methylbutanoyl-CoA <=> 2-Methylbut-2-enoyl-CoA + H2O (R04204, EC 4.2.1.17). Catalysed by enoyl-CoA hydratase: echA8_2 (CO731_05272); 3-hydroxyacyl-CoA dehydrogenase / enoyl-CoA hydratase / 3-hydroxybutyryl-CoA epimerase: fadJ (CO731_05061).
- (2S,3S)-3-Hydroxy-2-methylbutanoyl-CoA <=> 2-Methylacetoacetyl-CoA. (2S,3S)-3-Hydroxy-2-methylbutanoyl-CoA + NAD+ <=> 2-Methylacetoacetyl-CoA + NADH + H+ (R04203, EC 1.1.1.35). Catalysed by 3-hydroxyacyl-CoA dehydrogenase / enoyl-CoA hydratase / 3-hydroxybutyryl-CoA epimerase: fadJ.
- Acetyl-CoA <=> Acetoacetyl-CoA. 2 Acetyl-CoA <=> CoA + Acetoacetyl-CoA (R00238, EC 2.3.1.9). Catalysed by acetyl-CoA C-acetyltransferase: phbA (CO731_01323), fadI (CO731_01773), CO731_04441, fadA (CO731_05062).
- [Dihydrolipoyllysine-residue (2-methylpropanoyl)transferase] S-(2-methylpropanoyl)dihydrolipoyllysine => 2-Methylpropanoyl-CoA + Enzyme N6-(dihydrolipoyl)lysine. 2-Methylpropanoyl-CoA + Enzyme N6-(dihydrolipoyl)lysine <=> CoA + [Dihydrolipoyllysine-residue (2-methylpropanoyl)transferase] S-(2-methylpropanoyl)dihydrolipoyllysine (R02662, EC 2.3.1.168). Catalysed by 2-oxoisovalerate dehydrogenase E2 component (dihydrolipoyl transacylase): bkdB.
- 2-Methylpropanoyl-CoA => 2-Methylprop-2-enoyl-CoA. 2-Methylpropanoyl-CoA + Acceptor <=> 2-Methylprop-2-enoyl-CoA + Reduced acceptor (R02661, EC 1.3.8.7). Catalysed by acyl-CoA dehydrogenase: bbsG, acdA_1, acdA_3.
- 2-Methylprop-2-enoyl-CoA => (S)-3-Hydroxyisobutyryl-CoA. 2-Methylprop-2-enoyl-CoA + H2O <=> (S)-3-Hydroxyisobutyryl-CoA (R04224, EC 4.2.1.17). Catalysed by enoyl-CoA hydratase: echA8_2; 3-hydroxyacyl-CoA dehydrogenase / enoyl-CoA hydratase / 3-hydroxybutyryl-CoA epimerase: fadJ.
- (S)-3-Hydroxyisobutyrate <=> (S)-Methylmalonate semialdehyde. (S)-3-Hydroxyisobutyrate + NAD+ <=> (S)-Methylmalonate semialdehyde + NADH + H+ (R05066, EC 1.1.1.31). Catalysed by 3-hydroxyisobutyrate dehydrogenase: mmsB (CO731_03017).
- (S)-Methylmalonate semialdehyde => Methylmalonate. (S)-Methylmalonate semialdehyde + NAD+ + H2O <=> Methylmalonate + NADH + H+ (R03869, EC 1.2.1.3). Catalysed by aldehyde dehydrogenase (NAD+): aldA (CO731_00458), betB_1 (CO731_01161), ald_1 (CO731_02001), betB_3 (CO731_05188).
- 3-Methylcrotonyl-CoA <=> 3-Hydroxyisovaleryl-CoA. 3-Hydroxyisovaleryl-CoA <=> 3-Methylcrotonyl-CoA + H2O (R04137, EC 4.2.1.17). Catalysed by enoyl-CoA hydratase: echA8_2; 3-hydroxyacyl-CoA dehydrogenase / enoyl-CoA hydratase / 3-hydroxybutyryl-CoA epimerase: fadJ.
- Acetoacetate => Acetoacetyl-CoA. ATP + Acetoacetate + CoA <=> AMP + Diphosphate + Acetoacetyl-CoA (R01357, EC 6.2.1.16). Catalysed by acetoacetyl-CoA synthetase: acsA_4 (CO731_01968), acsA_5 (CO731_04767).
- L-Valine <=> 3-Methyl-2-oxobutanoic acid. L-Valine + 2-Oxoglutarate <=> 3-Methyl-2-oxobutanoic acid + L-Glutamate (R01214, EC 2.6.1.42). Catalysed by branched-chain amino acid aminotransferase: ilvE_1, ilvE_3, ilvE_4.
- L-Valine <=> 3-Methyl-2-oxobutanoic acid. L-Valine + H2O + NAD+ <=> 3-Methyl-2-oxobutanoic acid + Ammonia + NADH + H+ (R01434, EC 1.4.1.9). Catalysed by leucine dehydrogenase: ldh_2.
- 2-Methyl-3-oxopropanoate => Propanoyl-CoA. 2-Methyl-3-oxopropanoate + CoA + NAD+ <=> Propanoyl-CoA + CO2 + NADH + H+ (R00922, EC 1.2.1.27). Catalysed by malonate-semialdehyde dehydrogenase (acetylating) / methylmalonate-semialdehyde dehydrogenase: mmsA (CO731_01290).
- L-Isoleucine <=> (S)-3-Methyl-2-oxopentanoic acid. L-Isoleucine + 2-Oxoglutarate <=> (S)-3-Methyl-2-oxopentanoic acid + L-Glutamate (R02199, EC 2.6.1.42). Catalysed by branched-chain amino acid aminotransferase: ilvE_1, ilvE_3, ilvE_4.
- L-3-Aminoisobutanoate <=> (S)-Methylmalonate semialdehyde. L-Alanine + (S)-Methylmalonate semialdehyde <=> Pyruvate + L-3-Aminoisobutanoate (R04187, EC 2.6.1.18). Catalysed by beta-alanine--pyruvate transaminase: CO731_02737.

This pathway is Valine, leucine and isoleucine degradation - Aminobacter sp. MSH1.
KEGG pathway amih00280
Class: Metabolism > Amino acid metabolism

Modules complete in this genome
- Propanoyl-CoA metabolism, propanoyl-CoA => succinyl-CoA (M00741)
